# Lysine biosynthesis - Rickettsia rickettsii Iowa
KEGG pathway rrj00300
Organism: Rickettsia rickettsii Iowa (Prokaryotes > Bacteria > Alphaproteobacteria > Rickettsia)
Projected from a reference pathway through KEGG orthologs, so not all of it need apply to this organism.
Class: Metabolism > Amino acid metabolism

Lysine biosynthesis, succinyl-DAP pathway, aspartate => lysine (module M00016, partly present)
1. L-Aspartate => 4-Phospho-L-aspartate. ATP + L-Aspartate <=> ADP + 4-Phospho-L-aspartate (R00480, EC 2.7.2.4). Catalysed by aspartate kinase: RrIowa_1371.
2. 4-Phospho-L-aspartate => L-Aspartate 4-semialdehyde. L-Aspartate 4-semialdehyde + Orthophosphate + NADP+ <=> 4-Phospho-L-aspartate + NADPH + H+ (R02291, EC 1.2.1.11). Catalysed by aspartate-semialdehyde dehydrogenase: RrIowa_0513.
3. L-Aspartate 4-semialdehyde => (2S,4S)-4-Hydroxy-2,3,4,5-tetrahydrodipicolinate. L-Aspartate 4-semialdehyde + Pyruvate <=> (2S,4S)-4-Hydroxy-2,3,4,5-tetrahydrodipicolinate + H2O (R10147, EC 4.3.3.7). Catalysed by 4-hydroxy-tetrahydrodipicolinate synthase: RrIowa_0709.
4. (2S,4S)-4-Hydroxy-2,3,4,5-tetrahydrodipicolinate => 2,3,4,5-Tetrahydrodipicolinate. 2,3,4,5-Tetrahydrodipicolinate + NAD+ + H2O <=> (2S,4S)-4-Hydroxy-2,3,4,5-tetrahydrodipicolinate + NADH + H+ (R04198, EC 1.17.1.8). Catalysed by 4-hydroxy-tetrahydrodipicolinate reductase: RrIowa_0233. Alternatively: 2,3,4,5-Tetrahydrodipicolinate + NADP+ + H2O <=> (2S,4S)-4-Hydroxy-2,3,4,5-tetrahydrodipicolinate + NADPH + H+ (R04199, EC 1.17.1.8). Catalysed by 4-hydroxy-tetrahydrodipicolinate reductase: RrIowa_0233.
5. 2,3,4,5-Tetrahydrodipicolinate => N-Succinyl-2-L-amino-6-oxoheptanedioate. Succinyl-CoA + 2,3,4,5-Tetrahydrodipicolinate + H2O <=> CoA + N-Succinyl-2-L-amino-6-oxoheptanedioate (R04365, EC 2.3.1.117). Catalysed by 2,3,4,5-tetrahydropyridine-2,6-dicarboxylate N-succinyltransferase: RrIowa_0298.
6. N-Succinyl-2-L-amino-6-oxoheptanedioate <=> N-Succinyl-LL-2,6-diaminoheptanedioate. Reaction R04475. No gene is listed for this step.
7. N-Succinyl-LL-2,6-diaminoheptanedioate => LL-2,6-Diaminoheptanedioate. N-Succinyl-LL-2,6-diaminoheptanedioate + H2O <=> Succinate + LL-2,6-Diaminoheptanedioate (R02734, EC 3.5.1.18). Catalysed by succinyl-diaminopimelate desuccinylase: RrIowa_1579.
8. LL-2,6-Diaminoheptanedioate <=> meso-2,6-Diaminoheptanedioate (R02735, EC 5.1.1.7). Catalysed by diaminopimelate epimerase: RrIowa_0691.
9. meso-2,6-Diaminoheptanedioate => L-Lysine. Reaction R00451. No gene is listed for this step.

Further reactions
meso-2,6-Diaminoheptanedioate => UDP-N-acetylmuramoyl-L-alanyl-gamma-D-glutamyl-meso-2,6-diaminopimelate. ATP + UDP-N-acetylmuramoyl-L-alanyl-D-glutamate + meso-2,6-Diaminoheptanedioate <=> ADP + Orthophosphate + UDP-N-acetylmuramoyl-L-alanyl-gamma-D-glutamyl-meso-2,6-diaminopimelate (R02788, EC 6.3.2.13). Catalysed by UDP-N-acetylmuramoyl-L-alanyl-D-glutamate--2,6-diaminopimelate ligase: RrIowa_1084.
UDP-N-acetylmuramoyl-L-alanyl-gamma-D-glutamyl-meso-2,6-diaminopimelate => UDP-N-acetylmuramoyl-L-alanyl-D-glutamyl-6-carboxy-L-lysyl-D-alanyl-D-alanine. ATP + UDP-N-acetylmuramoyl-L-alanyl-gamma-D-glutamyl-meso-2,6-diaminopimelate + D-Alanyl-D-alanine <=> ADP + Orthophosphate + UDP-N-acetylmuramoyl-L-alanyl-D-glutamyl-6-carboxy-L-lysyl-D-alanyl-D-alanine (R04617, EC 6.3.2.10). Catalysed by UDP-N-acetylmuramoyl-tripeptide--D-alanyl-D-alanine ligase: RrIowa_1082.
